Chlorophyll a biosynthesis II

Organism: Triticum turgidum
Source: Plant Reactome R-TTU-1119605; GO: chlorophyll biosynthetic process (GO:0015995)

Inferred computationally, by protein orthology, from the curated rice pathway; names of forms and residue numbers follow that pathway's proteins.

Parent pathway: Cofactor biosyntheses

Steps in order:

Step 1: geranylgeranyl-chlorophyll a+NADPH->dihydrogeranylgeranyl-chlorophyll a+NADP+
Equation: geranylgeranyl-chlorophyll a + NADPH -> dihydrogeranylgeranyl-chlorophyll a + NADP+
Compartment: plastid stroma
Catalysed by: Homologues of geranylgeranyl reductase (LOC_OS02G51080.1)
Where:
  Homologues of geranylgeranyl reductase (LOC_OS02G51080.1) = any of TRITD6Bv1G179410, TRITD6Av1G189200
Leads to: step 2

Step 2: dihydrogeranylgeranyl-chlorophyll a+NADPH->tetrahydrogeranylgeranyl-chlorophyll a+NADP+
Equation: dihydrogeranylgeranyl-chlorophyll a + NADPH -> tetrahydrogeranylgeranyl-chlorophyll a + NADP+
Compartment: plastid stroma
Catalysed by: Homologues of geranylgeranyl reductase (LOC_OS02G51080.1)
Leads to: step 3

Step 3: tetrahydrogeranylgeranyl-chlorophyll a+NADPH->chlorophyll a+NADP+
Equation: tetrahydrogeranylgeranyl-chlorophyll a + NADPH -> chlorophyll a + NADP+
Compartment: plastid stroma
Catalysed by: Homologues of geranylgeranyl reductase (LOC_OS02G51080.1)

Genes (2): TRITD6Av1G189200, TRITD6Bv1G179410